# Cell cycle organisation > DNA replication > preinitiation > MCM replicative DNA helicase complex > associated component ETG1

Organism: Glycine max
Source: MapMan bin assignment (PLAZA 5.0)

Genes assigned to this bin (2):
- LOC100781925 (mini-chromosome maintenance complex-binding protein)
- LOC100790573 (mini-chromosome maintenance complex-binding protein)

Identifier: 13.2.1.2.7
Parent bin: Cell cycle organisation > DNA replication > preinitiation > MCM replicative DNA helicase complex
